Guanine degradation in Opisthocomus hoazin

Class: Purine metabolism. Proteins placed by automatic annotation (unreviewed entries).

Sub-pathway: xanthine from guanine
Step 1 of 1: guanine deaminase (EC 3.5.4.3). Genes: N306_02609 (A0A091WEK7)
  guanine + H2O + H(+) = xanthine + NH4(+) [RHEA:14665]
